Pathway: Fructose and mannose metabolism - Acetobacter oryzoeni
KEGG pathway aoy00051
Organism: Acetobacter oryzoeni (Prokaryotes > Bacteria > Alphaproteobacteria > Acetobacter)
Genes are placed on KEGG's reference pathway by orthology. The organism may not use every step.
Class: Metabolism > Carbohydrate metabolism

GDP-Man biosynthesis, Fru-6P => GDP-Man (module M01000, complete in this genome)
(1) D-Fructose 6-phosphate <=> D-Mannose 6-phosphate. D-Mannose 6-phosphate <=> D-Fructose 6-phosphate (R00772, EC 5.3.1.8). Catalysed by mannose-1-phosphate guanylyltransferase / mannose-6-phosphate isomerase: EOV40_008550.
(2) D-Mannose 6-phosphate <=> D-Mannose 1-phosphate (R01818, EC 5.4.2.8). Catalysed by phosphomannomutase: EOV40_005145.
(3) D-Mannose 1-phosphate => GDP-mannose. GTP + D-Mannose 1-phosphate <=> Diphosphate + GDP-mannose (R00885, EC 2.7.7.13). Catalysed by mannose-1-phosphate guanylyltransferase / mannose-6-phosphate isomerase: EOV40_008550.

Further reactions
- D-Fructose => D-Fructose 6-phosphate. ATP + D-Fructose <=> ADP + D-Fructose 6-phosphate (R00760, EC 2.7.1.4). Catalysed by fructokinase: EOV40_006900.
- D-Fructose 1,6-bisphosphate => D-Fructose 6-phosphate. D-Fructose 1,6-bisphosphate + H2O <=> D-Fructose 6-phosphate + Orthophosphate (R00762, EC 3.1.3.11). Catalysed by fructose-1,6-bisphosphatase II / sedoheptulose-1,7-bisphosphatase: glpX (EOV40_010250).
- D-Fructose 1,6-bisphosphate <=> D-Glyceraldehyde 3-phosphate. D-Fructose 1,6-bisphosphate <=> Glycerone phosphate + D-Glyceraldehyde 3-phosphate (R01068, EC 4.1.2.13). Catalysed by fructose-bisphosphate aldolase, class I: EOV40_001375.
- D-Glyceraldehyde 3-phosphate <=> Glycerone phosphate (R01015, EC 5.3.1.1). Catalysed by triosephosphate isomerase (TIM): EOV40_005675.
- D-Fructose 1-phosphate <=> Glycerone phosphate + D-Glyceraldehyde (R02568, EC 4.1.2.13). Catalysed by fructose-bisphosphate aldolase, class I: EOV40_001375.
- Mannitol <=> D-Fructose. Mannitol + NAD+ <=> D-Fructose + NADH + H+ (R00868, EC 1.1.1.67). Catalysed by mannitol 2-dehydrogenase: EOV40_004700.

Modules complete in this genome
- GDP-Man biosynthesis, Fru-6P => GDP-Man (M01000)
